# Cell wall organisation > pectin > homogalacturonan > biosynthesis > methyltransferase (CGR)

Organism: Musa acuminata
Source: MapMan bin assignment (PLAZA 5.0)

Genes assigned to this bin (4):
Ma03_g18720, Ma06_g16700, Ma10_g13880, Ma11_g22620

Identifier: 21.3.1.1.3
Parent bin: Cell wall organisation > pectin > homogalacturonan > biosynthesis
